L-proline biosynthesis in Sulfuriferula multivorans

Class: Amino-acid biosynthesis. Proteins placed by automatic annotation (unreviewed entries).

Sub-pathway: L-glutamate 5-semialdehyde from L-glutamate
Step 1 of 2: glutamate 5-kinase (EC 2.7.2.11). Genes: proB (SFMTTN_1767, A0A401JEA2)
  L-glutamate + ATP = L-glutamyl 5-phosphate + ADP [RHEA:14877]
Step 2 of 2: glutamate-5-semialdehyde dehydrogenase (EC 1.2.1.41). Genes: proA (SFMTTN_1189, A0A401JCI8)
  L-glutamate 5-semialdehyde + phosphate + NADP(+) = L-glutamyl 5-phosphate + NADPH + H(+) [RHEA:19541]

Sub-pathway: L-proline from L-glutamate 5-semialdehyde
Step 1 of 1: pyrroline-5-carboxylate reductase (EC 1.5.1.2). Genes: proC (SFMTTN_1179, A0A401JCH8)
  L-proline + NAD(+) = (S)-1-pyrroline-5-carboxylate + NADH + 2 H(+) [RHEA:14105]
  L-proline + NADP(+) = (S)-1-pyrroline-5-carboxylate + NADPH + 2 H(+) [RHEA:14109]
